Dimethylallyl diphosphate biosynthesis in Macrococcus hajekii

Class: Isoprenoid biosynthesis. Proteins placed by automatic annotation (unreviewed entries).

Sub-pathway: dimethylallyl diphosphate from (2E)-4-hydroxy-3-methylbutenyl diphosphate
Step 1 of 1: 4-hydroxy-3-methylbut-2-enyl diphosphate reductase (EC 1.17.7.4). Genes: ispH (ERX37_02045, A0A4R6BM49)
  isopentenyl diphosphate + 2 oxidized [2Fe-2S]-[ferredoxin] + H2O = (2E)-4-hydroxy-3-methylbut-2-enyl diphosphate + 2 reduced [2Fe-2S]-[ferredoxin] + 2 H(+) [RHEA:24488]
  dimethylallyl diphosphate + 2 oxidized [2Fe-2S]-[ferredoxin] + H2O = (2E)-4-hydroxy-3-methylbut-2-enyl diphosphate + 2 reduced [2Fe-2S]-[ferredoxin] + 2 H(+) [RHEA:24825]
